Organism: Sulfurimonas hongkongensis. Proteins placed by automatic annotation (unreviewed entries).

Other members. Genes: lspA (M947_11200, T0JC18)

Pathway: lipoprotein biosynthesis (signal peptide cleavage) (protein modification) in Sulfurimonas hongkongensis.
